Thiamine metabolism - Bartonella kosoy
KEGG pathway bky00730
Organism: Bartonella kosoy (Prokaryotes > Bacteria > Alphaproteobacteria > Bartonella)
Projected from a reference pathway through KEGG orthologs, so not all of it need apply to this organism.
Class: Metabolism > Metabolism of cofactors and vitamins

[Thiamine biosynthesis, prokaryotes, AIR (+ DXP/glycine) => TMP/TPP (module M00895, partly present)]
(1) Sulfur-carrier protein => Adenylyl-[sulfur-carrier protein]. Reaction R07459. No gene is listed for this step.
(2) Adenylyl-[sulfur-carrier protein] => Thiocarboxy-[sulfur-carrier protein]. Reaction R07461. No gene is listed for this step.
(3) New starting compound: Glycine => Iminoglycine. Glycine + Oxygen <=> Iminoglycine + Hydrogen peroxide (R07463, EC 1.4.3.19). Catalysed by glycine oxidase: thiO (D1093_05365).
(4) 1-Deoxy-D-xylulose 5-phosphate + Iminoglycine + Thiocarboxy-[sulfur-carrier protein] => 2-[(2R,5Z)-2-Carboxy-4-methylthiazol-5(2H)-ylidene]ethyl phosphate. 1-Deoxy-D-xylulose 5-phosphate + Iminoglycine + Thiocarboxy-[sulfur-carrier protein] <=> 2-[(2R,5Z)-2-Carboxy-4-methylthiazol-5(2H)-ylidene]ethyl phosphate + Sulfur-carrier protein + 2 H2O (R10247, EC 2.8.1.10). Catalysed by thiazole synthase: D1093_05355.
(5) 2-[(2R,5Z)-2-Carboxy-4-methylthiazol-5(2H)-ylidene]ethyl phosphate => 2-(2-Carboxy-4-methylthiazol-5-yl)ethyl phosphate. Reaction R09977. No gene is listed for this step.
(6) New starting compound: Aminoimidazole ribotide => 4-Amino-2-methyl-5-(phosphooxymethyl)pyrimidine. Aminoimidazole ribotide + S-Adenosyl-L-methionine <=> 4-Amino-2-methyl-5-(phosphooxymethyl)pyrimidine + 5'-Deoxyadenosine + L-Methionine + Formate + CO (R03472, EC 4.1.99.17). Catalysed by phosphomethylpyrimidine synthase: thiC (D1093_05370).
(7) 4-Amino-2-methyl-5-(phosphooxymethyl)pyrimidine => 4-Amino-5-hydroxymethyl-2-methylpyrimidine diphosphate. ATP + 4-Amino-2-methyl-5-(phosphooxymethyl)pyrimidine <=> ADP + 4-Amino-5-hydroxymethyl-2-methylpyrimidine diphosphate (R04509, EC 2.7.4.7). Catalysed by hydroxymethylpyrimidine/phosphomethylpyrimidine kinase: thiD (D1093_01150), D1093_05345.
(8) 4-Amino-5-hydroxymethyl-2-methylpyrimidine diphosphate + 2-(2-Carboxy-4-methylthiazol-5-yl)ethyl phosphate => Thiamin monophosphate. 4-Amino-5-hydroxymethyl-2-methylpyrimidine diphosphate + 2-(2-Carboxy-4-methylthiazol-5-yl)ethyl phosphate <=> Thiamin monophosphate + Diphosphate + CO2 (R10712, EC 2.5.1.3). Catalysed by thiamine-phosphate pyrophosphorylase: D1093_00335, D1093_05350.
(9) Thiamin monophosphate => Thiamin diphosphate. Reaction R00617. No gene is listed for this step.

[Thiamine salvage pathway, HMP/HET => TMP (module M00899, partly present)]
(1) 5-(2-Hydroxyethyl)-4-methylthiazole => 4-Methyl-5-(2-phosphooxyethyl)thiazole. Reaction R04448. No gene is listed for this step.
(2) New starting compound: 4-Amino-5-hydroxymethyl-2-methylpyrimidine => 4-Amino-2-methyl-5-(phosphooxymethyl)pyrimidine. ATP + 4-Amino-5-hydroxymethyl-2-methylpyrimidine <=> ADP + 4-Amino-2-methyl-5-(phosphooxymethyl)pyrimidine (R03471, EC 2.7.1.49). Catalysed by hydroxymethylpyrimidine/phosphomethylpyrimidine kinase: thiD, D1093_05345.
(3) 4-Amino-2-methyl-5-(phosphooxymethyl)pyrimidine => 4-Amino-5-hydroxymethyl-2-methylpyrimidine diphosphate. Reaction R04509 (thiD, D1093_05345), as in step 7 of module M00895.
(4) 4-Amino-5-hydroxymethyl-2-methylpyrimidine diphosphate + 4-Methyl-5-(2-phosphooxyethyl)thiazole => Thiamin monophosphate. 4-Amino-5-hydroxymethyl-2-methylpyrimidine diphosphate + 4-Methyl-5-(2-phosphooxyethyl)thiazole <=> Diphosphate + Thiamin monophosphate (R03223, EC 2.5.1.3). Catalysed by thiamine-phosphate pyrophosphorylase: D1093_00335, D1093_05350.

[Further reactions]
- Thiamine => Thiamin diphosphate. ATP + Thiamine <=> AMP + Thiamin diphosphate (R00619, EC 2.7.6.2). Catalysed by thiamine pyrophosphokinase: D1093_00505.
- Thiamin diphosphate => Thiamin triphosphate. Thiamin diphosphate + ADP <=> Thiamin triphosphate + AMP (R11319, EC 2.7.4.3). Catalysed by adenylate kinase: D1093_03715.
- D-Glyceraldehyde 3-phosphate + Pyruvate => 1-Deoxy-D-xylulose 5-phosphate. Pyruvate + D-Glyceraldehyde 3-phosphate <=> 1-Deoxy-D-xylulose 5-phosphate + CO2 (R05636, EC 2.2.1.7). Catalysed by 1-deoxy-D-xylulose-5-phosphate synthase: D1093_04860.
- [Enzyme]-cysteine + L-Cysteine => [Enzyme]-S-sulfanylcysteine. [Enzyme]-cysteine + L-Cysteine <=> [Enzyme]-S-sulfanylcysteine + L-Alanine (R07460, EC 2.8.1.7). Catalysed by cysteine desulfurase: D1093_06605.
